L-methionine biosynthesis via de novo pathway in Neokomagataea tanensis

Class: Amino-acid biosynthesis. Proteins placed by automatic annotation (unreviewed entries).

Sub-pathway: L-homocysteine from O-succinyl-L-homoserine
Step 1 of 1. Genes: metZ (D5366_02555, A0A4Y6V4P8)
  O-succinyl-L-homoserine + hydrogen sulfide = L-homocysteine + succinate [RHEA:27826]

Sub-pathway: L-homoserine from L-aspartate
Step 1 of 3: aspartate kinase (EC 2.7.2.4). Genes: D5366_00200 (A0A4Y6V5J7)
  L-aspartate + ATP = 4-phospho-L-aspartate + ADP [RHEA:23776]
Step 2 of 3: aspartate-semialdehyde dehydrogenase (EC 1.2.1.11). Genes: asd (D5366_03980, A0A4Y6V7M4)
  L-aspartate 4-semialdehyde + phosphate + NADP(+) = 4-phospho-L-aspartate + NADPH + H(+) [RHEA:24284]

Sub-pathway: O-acetyl-L-homoserine from L-homoserine
Step 1 of 1: homoserine O-acetyltransferase (EC 2.3.1.31). Genes: metXA (D5366_09320, A0A4Y6V9N1)
  L-homoserine + acetyl-CoA = O-acetyl-L-homoserine + CoA [RHEA:13701]

Not placed at a step:
Other members. Genes: D5366_04930 (A0A4Y6V3N9)
